Membrane Lipid Metabolism in Pantoea stewartii
Subsystem of Pantoea.stewartii_model (LanCong07/maize), a genome-scale metabolic model of Pantoea stewartii. It holds 3 reactions.
The model file names no subsystems; reactions are grouped by the subsystem or pathway that their identifiers have in BiGG, VMH, KEGG or MetaCyc, so a group may be only a fragment of its pathway.

1. Acetyl-CoA C-acetyltransferase, EC 2.3.1.9
   2 Acetyl-CoA <=> Acetoacetyl-CoA + CoA  (cytosol)
   Rhea 21036, 21037; KEGG R00238; MetaNetX MNXR95194

2. 3-hydroxyacyl-CoA dehydrogenase (acetoacetyl-CoA), EC 1.1.1.35
   Acetoacetyl-CoA + H+ + NADH <=> (S)-3-Hydroxybutanoyl-CoA + NAD+  (cytosol)
   Rhea 30799, 30800; KEGG R01975; MetaNetX MNXR100541

3. Acyl-CoA dehydrogenase (octanoyl-CoA), EC 1.3.3.6, 1.3.8.7, 1.3.8.8, 1.3.99.-, 1.3.99.3
   FAD + Octanoyl-CoA (n-C8:0CoA) <=> FADH2 + Trans-Oct-2-enoyl-CoA  (cytosol)
   Rhea 30943, 30944; KEGG R03777; MetaNetX MNXR95304